One subsystem of Gut microbiome atlas model msp_0926, a genome-scale metabolic model of unclassified Dialister (metagenomic species pangenome msp_0926): 3 reactions.
The model file names no subsystems; reactions are grouped by the subsystem or pathway that their identifiers have in BiGG, VMH, KEGG or MetaCyc, so a group may be only a fragment of its pathway.

- H2O + NAD + 4-Trimethylammoniobutanal -> NADH + 2 H+ + gamma-butyrobetaine in the cytosol. 4-Trimethylammoniobutanal:NAD+ 1-oxidoreductase (EC 1.2.1.3, 1.2.1.47), no gene assigned.
- Glycine + 4-Trimethylammoniobutanal <-> 3-Hydroxy-N6,N6,N6-trimethyl-L-lysine in the cytosol. 5,10-Methylenetetrahydrofolate:glycine hydroxymethyltransferase (EC 2.1.2.1, 4.1.2.-), no gene assigned.
- D-Lysine + 2-Oxo acid <-> H+ + 2-Oxo-6-aminocaproate + D-Amino acid in the cytosol. D-Lysine:2-oxocarboxylate aminotransferase (EC 2.6.1.21), no gene assigned.

Subsystem: Lysine degradation